One subsystem of EMBL GEMs Auricoccus indicus S31, a genome-scale metabolic model of Auricoccus indicus S31: 8 reactions and 7 genes.
The model file names no subsystems; reactions are grouped by the subsystem or pathway that their identifiers have in BiGG, VMH, KEGG or MetaCyc, so a group may be only a fragment of its pathway.

- D-Glucose 6-phosphate + NADP+ <=> 6-phospho-D-glucono-1,5-lactone + H+ + NADPH in the cytosol. Glucose 6-phosphate dehydrogenase (EC 1.1.1.49), encoded by WP_077140203.1.
- D-Glucose 6-phosphate <=> Beta D glucose 6 phosphate in the cytosol. Glucose 6 phosphate isomerase (EC 5.3.1.9), encoded by WP_077140679.1.
- 6-Phospho-D-gluconate + NADP+ => CO2 + NADPH + D-Ribulose 5-phosphate in the cytosol. Phosphogluconate dehydrogenase (EC 1.1.1.44), encoded by WP_077140201.1.
- D-Ribulose 5-phosphate <=> D-Xylulose 5-phosphate in the cytosol. Ribulose 5-phosphate 3-epimerase (EC 5.1.3.1), encoded by WP_077140419.1.
- Alpha-D-Ribose 5-phosphate + D-Xylulose 5-phosphate <=> Glyceraldehyde 3-phosphate + Sedoheptulose 7-phosphate in the cytosol. Transketolase (EC 2.2.1.1), encoded by WP_077140328.1.
- Glyceraldehyde 3-phosphate + Sedoheptulose 7-phosphate <=> D-Erythrose 4-phosphate + D-Fructose 6-phosphate in the cytosol. Transaldolase (EC 2.2.1.2), encoded by WP_077139767.1.
- D-Erythrose 4-phosphate + D-Xylulose 5-phosphate <=> D-Fructose 6-phosphate + Glyceraldehyde 3-phosphate in the cytosol. Transketolase (EC 2.2.1.1), encoded by WP_077140328.1.
- Alpha-D-Ribose 5-phosphate <=> D-Ribulose 5-phosphate in the cytosol. Ribose-5-phosphate isomerase (EC 5.3.1.6), encoded by WP_077139776.1.

Genes: WP_077140203.1, WP_077140679.1, WP_077140201.1, WP_077140419.1, WP_077139776.1, WP_077139767.1, WP_077140328.1

Subsystem: Pentose phosphate pathway